A KEGG organism pathway
Organism: Vibrio scophthalmi (Prokaryotes > Bacteria > other Gammaproteobacteria > Vibrio)
The steps and any description are KEGG's general ones. This genome's genes are matched to them by orthology.

Reaction sequence 1:
Step 1: GTP => Formamidopyrimidine nucleoside triphosphate. GTP + H2O <=> Formamidopyrimidine nucleoside triphosphate (R00428, EC 3.5.4.16). Catalysed by GTP cyclohydrolase IA: gch1 (VSVS12_03796).
Step 2: Formamidopyrimidine nucleoside triphosphate => 2,5-Diaminopyrimidine nucleoside triphosphate. Formamidopyrimidine nucleoside triphosphate + H2O <=> 2,5-Diaminopyrimidine nucleoside triphosphate + Formate (R05046, EC 3.5.4.16). Catalysed by GTP cyclohydrolase IA: gch1.
Step 3: 2,5-Diaminopyrimidine nucleoside triphosphate <=> 2,5-Diamino-6-(5'-triphosphoryl-3',4'-trihydroxy-2'-oxopentyl)-amino-4-oxopyrimidine (R05048, EC 3.5.4.16). Catalysed by GTP cyclohydrolase IA: gch1.
Step 4: 2,5-Diamino-6-(5'-triphosphoryl-3',4'-trihydroxy-2'-oxopentyl)-amino-4-oxopyrimidine => 7,8-Dihydroneopterin 3'-triphosphate. 7,8-Dihydroneopterin 3'-triphosphate + H2O <=> 2,5-Diamino-6-(5'-triphosphoryl-3',4'-trihydroxy-2'-oxopentyl)-amino-4-oxopyrimidine (R04639, EC 3.5.4.16). Catalysed by GTP cyclohydrolase IA: gch1.
Step 5: 7,8-Dihydroneopterin 3'-triphosphate => 6-Carboxy-5,6,7,8-tetrahydropterin. 7,8-Dihydroneopterin 3'-triphosphate + H2O <=> 6-Carboxy-5,6,7,8-tetrahydropterin + Acetaldehyde + Triphosphate (R09959, EC 4.1.2.50). Catalysed by 6-pyruvoyltetrahydropterin/6-carboxytetrahydropterin synthase: queD (VSVS12_01904).
Step 6: 6-Carboxy-5,6,7,8-tetrahydropterin => 7-Carboxy-7-carbaguanine. 6-Carboxy-5,6,7,8-tetrahydropterin <=> 7-Carboxy-7-carbaguanine + Ammonia (R10002, EC 4.3.99.3). Catalysed by 7-carboxy-7-deazaguanine synthase: queE (VSVS12_01635).
Step 7: 7-Carboxy-7-carbaguanine => 7-Cyano-7-carbaguanine. 2 ATP + Ammonia + 7-Carboxy-7-carbaguanine <=> 2 AMP + 2 Diphosphate + 7-Cyano-7-carbaguanine (R09978, EC 6.3.4.20). Catalysed by 7-cyano-7-deazaguanine synthase: queC (VSVS12_01636).
Step 8: 7-Cyano-7-carbaguanine => 7-Aminomethyl-7-carbaguanine. 7-Aminomethyl-7-carbaguanine + 2 NADP+ <=> 7-Cyano-7-carbaguanine + 2 NADPH + 2 H+ (R07605, EC 1.7.1.13). Catalysed by 7-cyano-7-deazaguanine reductase: queF (VSVS12_02335).

Reaction sequence 2:
Step 1: GTP => (8S)-3',8-Cyclo-7,8-dihydroguanosine 5'-triphosphate. GTP + S-Adenosyl-L-methionine + Reduced acceptor <=> (8S)-3',8-Cyclo-7,8-dihydroguanosine 5'-triphosphate + 5'-Deoxyadenosine + L-Methionine + Acceptor (R09394, EC 4.1.99.22). Catalysed by GTP 3',8-cyclase: moaA (VSVS12_01064).
Step 2: (8S)-3',8-Cyclo-7,8-dihydroguanosine 5'-triphosphate => Precursor Z. (8S)-3',8-Cyclo-7,8-dihydroguanosine 5'-triphosphate + H2O <=> Precursor Z + Diphosphate (R11372, EC 4.6.1.17). Catalysed by cyclic pyranopterin monophosphate synthase: moaC (VSVS12_01066).
Step 3: Precursor Z => Molybdopterin. Precursor Z + 2 Thiocarboxy-[sulfur-carrier protein] <=> Molybdopterin + 2 Sulfur-carrier protein (R09395, EC 2.8.1.12). Catalysed by molybdopterin synthase catalytic subunit: moaE (VSVS12_01068).
Step 4: Molybdopterin => Adenylated molybdopterin. ATP + Molybdopterin <=> Diphosphate + Adenylated molybdopterin (R09726, EC 2.7.7.75). Catalysed by molybdopterin adenylyltransferase: VSVS12_01065.
Step 5: Adenylated molybdopterin => Molybdoenzyme molybdenum cofactor. Adenylated molybdopterin + Molybdate <=> Molybdoenzyme molybdenum cofactor + AMP + H2O (R09735, EC 2.10.1.1). Catalysed by molybdopterin molybdotransferase: VSVS12_01726, moeA (VSVS12_03795).

Reaction sequence 3 (genes listed for only part of it):
Step 1: GTP => Formamidopyrimidine nucleoside triphosphate. Reaction R00428 (gch1), as in step 1 of reaction sequence 1.
Step 2: Formamidopyrimidine nucleoside triphosphate => 2,5-Diaminopyrimidine nucleoside triphosphate. Reaction R05046 (gch1), as in step 2 of reaction sequence 1.
Step 3: 2,5-Diaminopyrimidine nucleoside triphosphate => 2,5-Diamino-6-(5'-triphosphoryl-3',4'-trihydroxy-2'-oxopentyl)-amino-4-oxopyrimidine. Reaction R05048 (gch1), as in step 3 of reaction sequence 1.
Step 4: 2,5-Diamino-6-(5'-triphosphoryl-3',4'-trihydroxy-2'-oxopentyl)-amino-4-oxopyrimidine => 7,8-Dihydroneopterin 3'-triphosphate. Reaction R04639 (gch1), as in step 4 of reaction sequence 1.
Step 5: 7,8-Dihydroneopterin 3'-triphosphate => Dihydroneopterin phosphate. Reaction R04638. No gene is listed for this step.
Step 6: Dihydroneopterin phosphate => 7,8-Dihydroneopterin. Reaction R04621. No gene is listed for this step.
Step 7: 7,8-Dihydroneopterin => 6-(Hydroxymethyl)-7,8-dihydropterin. 7,8-Dihydroneopterin <=> Glycolaldehyde + 6-(Hydroxymethyl)-7,8-dihydropterin (R03504, EC 4.1.2.25). Catalysed by 7,8-dihydroneopterin aldolase/epimerase/oxygenase: folB (VSVS12_02786).
Step 8: 6-(Hydroxymethyl)-7,8-dihydropterin => 6-Hydroxymethyl-7,8-dihydropterin diphosphate. ATP + 6-(Hydroxymethyl)-7,8-dihydropterin <=> AMP + 6-Hydroxymethyl-7,8-dihydropterin diphosphate (R03503, EC 2.7.6.3). Catalysed by 2-amino-4-hydroxy-6-hydroxymethyldihydropteridine diphosphokinase: folK (VSVS12_00680), VSVS12_02785.
Step 9: From the product of step 7: 6-(Hydroxymethyl)-7,8-dihydropterin => Dihydropteroate. 6-(Hydroxymethyl)-7,8-dihydropterin + 4-Aminobenzoate <=> Dihydropteroate + H2O (R03066, EC 2.5.1.15). Catalysed by dihydropteroate synthase: folP (VSVS12_00727).
Step 10: From the product of step 8: 6-Hydroxymethyl-7,8-dihydropterin diphosphate => Dihydropteroate. 6-Hydroxymethyl-7,8-dihydropterin diphosphate + 4-Aminobenzoate <=> Diphosphate + Dihydropteroate (R03067, EC 2.5.1.15). Catalysed by dihydropteroate synthase: folP.
Step 11: Dihydropteroate => Dihydrofolate. ATP + Dihydropteroate + L-Glutamate <=> ADP + Orthophosphate + Dihydrofolate (R02237, EC 6.3.2.12, 6.3.2.17). Catalysed by dihydrofolate synthase / folylpolyglutamate synthase: folC (VSVS12_02273).
Step 12: Dihydrofolate <=> Tetrahydrofolate. Tetrahydrofolate + NAD+ <=> Dihydrofolate + NADH + H+ (R00936, EC 1.5.1.3). Catalysed by dihydrofolate reductase: folA (VSVS12_00638). Alternatively: Tetrahydrofolate + NADP+ <=> Dihydrofolate + NADPH + H+ (R00939, EC 1.5.1.3). Catalysed by dihydrofolate reductase: folA.

Further reactions:
- GTP => 2,5-Diamino-6-(5-phospho-D-ribosylamino)pyrimidin-4(3H)-one. GTP + 4 H2O <=> Formate + 2,5-Diamino-6-(5-phospho-D-ribosylamino)pyrimidin-4(3H)-one + 2 Orthophosphate (R00425, EC 3.5.4.25). Catalysed by GTP cyclohydrolase II: ribA (VSVS12_01887); 3,4-dihydroxy 2-butanone 4-phosphate synthase / GTP cyclohydrolase II: VSVS12_00855.
- 7,8-Dihydroneopterin 3'-triphosphate => 6-Pyruvoyltetrahydropterin. 7,8-Dihydroneopterin 3'-triphosphate <=> 6-Pyruvoyltetrahydropterin + Triphosphate (R04286, EC 4.2.3.12). Catalysed by 6-pyruvoyltetrahydropterin/6-carboxytetrahydropterin synthase: queD.
- 7,8-Dihydroneopterin => 7,8-Dihydroxanthopterin. 7,8-Dihydroneopterin + Oxygen <=> 7,8-Dihydroxanthopterin + Formate + Glycolaldehyde (R11037, EC 1.13.11.81). Catalysed by 7,8-dihydroneopterin aldolase/epimerase/oxygenase: folB.
- 7,8-Dihydroneopterin <=> 7,8-Dihydromonapterin (R11073, EC 5.1.99.8). Catalysed by 7,8-dihydroneopterin aldolase/epimerase/oxygenase: folB.
- Dihydrofolate <=> Folate. Dihydrofolate + NAD+ <=> Folate + NADH + H+ (R02235, EC 1.5.1.3). Catalysed by dihydrofolate reductase: folA.
- Folate => Tetrahydrofolate. Tetrahydrofolate + 2 NAD+ <=> Folate + 2 NADH + 2 H+ (R00937, EC 1.5.1.3). Catalysed by dihydrofolate reductase: folA.
- Tetrahydrofolate <=> THF-L-glutamate. ATP + Tetrahydrofolate + L-Glutamate <=> ADP + Orthophosphate + THF-L-glutamate (R00942, EC 6.3.2.17). Catalysed by dihydrofolate synthase / folylpolyglutamate synthase: folC.
- Folate => Tetrahydrofolate. Tetrahydrofolate + 2 NADP+ <=> Folate + 2 NADPH + 2 H+ (R00940, EC 1.5.1.3). Catalysed by dihydrofolate reductase: folA.
- Dihydrofolate <=> Folate. Dihydrofolate + NADP+ <=> Folate + NADPH + H+ (R02236, EC 1.5.1.3). Catalysed by dihydrofolate reductase: folA.
- Tetrahydrobiopterin => 4a-Hydroxytetrahydrobiopterin. L-Phenylalanine + Tetrahydrobiopterin + Oxygen <=> L-Tyrosine + 4a-Hydroxytetrahydrobiopterin (R07211, EC 1.14.16.1). Catalysed by phenylalanine-4-hydroxylase: phhA (VSVS12_03581).
- 4a-Hydroxytetrahydrobiopterin => Dihydrobiopterin. 4a-Hydroxytetrahydrobiopterin <=> Dihydrobiopterin + H2O (R04734, EC 4.2.1.96). Catalysed by 4a-hydroxytetrahydrobiopterin dehydratase: pcbD (VSVS12_03582).
- 7,8-Dihydrobiopterin => Tetrahydrobiopterin. Tetrahydrobiopterin + NADP+ <=> 7,8-Dihydrobiopterin + NADPH + H+ (R11765, EC 1.5.1.3). Catalysed by dihydrofolate reductase: folA.
- Molybdoenzyme molybdenum cofactor => Guanylyl molybdenum cofactor. Molybdoenzyme molybdenum cofactor + GTP <=> Guanylyl molybdenum cofactor + Diphosphate (R11581, EC 2.7.7.77). Catalysed by molybdenum cofactor guanylyltransferase: mobA (VSVS12_01725).
- Chorismate => 4-Amino-4-deoxychorismate. Chorismate + L-Glutamine <=> 4-Amino-4-deoxychorismate + L-Glutamate (R01716, EC 2.6.1.85). Catalysed by para-aminobenzoate synthetase component II: pabA (VSVS12_00448); para-aminobenzoate synthetase component I: pabB (VSVS12_01897).
- 4-Amino-4-deoxychorismate => 4-Aminobenzoate. 4-Amino-4-deoxychorismate <=> 4-Aminobenzoate + Pyruvate (R05553, EC 4.1.3.38). Catalysed by 4-amino-4-deoxychorismate lyase: pabC (VSVS12_01244).
- THF-polyglutamate <=> THF-polyglutamate. ATP + THF-polyglutamate(n) + L-Glutamate <=> ADP + Orthophosphate + THF-polyglutamate(n+1) (R04241, EC 6.3.2.17). Catalysed by dihydrofolate synthase / folylpolyglutamate synthase: folC.

This pathway is Folate biosynthesis - Vibrio scophthalmi.
KEGG pathway vsc00790
Class: Metabolism > Metabolism of cofactors and vitamins

Modules complete in this genome:
- Molybdenum cofactor biosynthesis, GTP => molybdenum cofactor (M00880)
- PreQ1 biosynthesis, GTP => 7-Aminomethyl-7-deazaguanine (M00988)
